Selenocysteinyl-tRNA(Sec) biosynthesis in Halorubrum persicum

Class: Aminoacyl-tRNA biosynthesis. Proteins placed by automatic annotation (unreviewed entries).

Sub-pathway: L-seryl-tRNA(Sec) from L-serine and tRNA(Sec)
Step 1 of 1: serine--tRNA ligase (EC 6.1.1.11). Genes: serS (DJ69_16495, A0A2G1WF70)
  tRNA(Ser) + L-serine + ATP = L-seryl-tRNA(Ser) + AMP + diphosphate + H(+) [RHEA:12292]
  tRNA(Sec) + L-serine + ATP = L-seryl-tRNA(Sec) + AMP + diphosphate + H(+) [RHEA:42580]
